Protein glycosylation in Streptomyces griseoaurantiacus

Class: Protein modification. Proteins placed by automatic annotation (unreviewed entries).

Other members. Genes: OHN36_19250 (A0A1G7VT55)
